Photosynthesis > photophosphorylation > linear electron flow > ferredoxin-NADP reductase (FNR) activity
Actinidia chinensis, MapMan bin assignment (PLAZA 5.0)

Identifier: 1.1.5.2
Parent bin: Photosynthesis > photophosphorylation > linear electron flow
Child terms with annotated genes: Photosynthesis > photophosphorylation > linear electron flow > ferredoxin-NADP reductase (FNR) activity > ferredoxin-NADP oxidoreductase (3); Photosynthesis > photophosphorylation > linear electron flow > ferredoxin-NADP reductase (FNR) activity > FNR membrane-tethering (5)

Photosynthesis > photophosphorylation > linear electron flow > ferredoxin-NADP reductase (FNR) activity > ferredoxin-NADP oxidoreductase (3):
Actinidia22970 Actinidia28706 Actinidia17438

Photosynthesis > photophosphorylation > linear electron flow > ferredoxin-NADP reductase (FNR) activity > FNR membrane-tethering (5):
Actinidia12988, Actinidia28499, Actinidia00495, Actinidia28128, Actinidia20227
